# Viral life cycle - HIV-1 - Paraglaciecola sp. T6c
KEGG pathway pat03250
Organism: Paraglaciecola sp. T6c (Prokaryotes > Bacteria > other Gammaproteobacteria > Paraglaciecola)
Genes are placed on KEGG's reference pathway by orthology. The organism may not use every step.
Class: Genetic Information Processing > Information processing in viruses

## Genes
Patl_0446: peptidyl-prolyl cis-trans isomerase, cyclophilin type [K03767; EC 5.2.1.8]
Patl_1023: peptidyl-prolyl cis-trans isomerase, cyclophilin type [K03767; EC 5.2.1.8]
Patl_1164: peptidyl-prolyl cis-trans isomerase, cyclophilin type [K03767; EC 5.2.1.8]
